Propanoate metabolism - Aster yellows witches'-broom phytoplasma AYWB
KEGG pathway ayw00640
Organism: Aster yellows witches'-broom phytoplasma AYWB (Prokaryotes > Bacteria > Mycoplasmatota > Phytoplasma)
Projected from a reference pathway through KEGG orthologs, so not all of it need apply to this organism.
Class: Metabolism > Carbohydrate metabolism

## Reactions
Propanoyl phosphate <=> Propanoyl-CoA. Propanoyl-CoA + Orthophosphate <=> Propanoyl phosphate + CoA (R00921, EC 2.3.1.8). Catalysed by putative phosphotransacetylase: pduL (AYWB_646).
Enzyme N6-(dihydrolipoyl)lysine => Enzyme N6-(lipoyl)lysine. Enzyme N6-(dihydrolipoyl)lysine + NAD+ <=> Enzyme N6-(lipoyl)lysine + NADH + H+ (R07618, EC 1.8.1.4). Catalysed by dihydrolipoyl dehydrogenase: lpd (AYWB_139).
Propanoate <=> Propanoyl phosphate. ATP + Propanoate <=> ADP + Propanoyl phosphate (R01353, EC 2.7.2.1). Catalysed by acetate kinase: ackA (AYWB_560).
